Cell wall organisation > hemicellulose > xyloglucan > biosynthesis > 1,2-alpha-fucosyltransferase (FUT)
Chenopodium quinoa, MapMan bin assignment (MapMan store resource 546)

Identifier: 21.2.1.1.4
Parent bin: Cell wall organisation > hemicellulose > xyloglucan > biosynthesis

Genes assigned to this bin (4):
aur62010629-ra aur62032824-ra aur62017272-ra aur62005828-ra
